# Glycine, serine and threonine metabolism - Streptomyces rectiverticillatus
KEGG pathway srk00260
Organism: Streptomyces rectiverticillatus (Prokaryotes > Bacteria > Actinomycetota > Streptomyces)
Derived from the reference map by orthology, which does not show that the pathway is active here.
Class: Metabolism > Amino acid metabolism

Serine is derived from 3-phospho-D-glycerate, an intermediate of glycolysis, and glycine is derived from serine. Threonine is an essential amino acid, which animals cannot synthesize. In bacteria and plants, threonine is derived from aspartate.

[Threonine biosynthesis, aspartate => homoserine => threonine (module M00018, complete in this genome)]
Step 1: L-Aspartate => 4-Phospho-L-aspartate. ATP + L-Aspartate <=> ADP + 4-Phospho-L-aspartate (R00480, EC 2.7.2.4). Catalysed by aspartate kinase: FGW37_17765.
Step 2: 4-Phospho-L-aspartate => L-Aspartate 4-semialdehyde. L-Aspartate 4-semialdehyde + Orthophosphate + NADP+ <=> 4-Phospho-L-aspartate + NADPH + H+ (R02291, EC 1.2.1.11). Catalysed by aspartate-semialdehyde dehydrogenase: FGW37_11170, FGW37_17770.
Step 3: L-Aspartate 4-semialdehyde <=> L-Homoserine. L-Homoserine + NAD+ <=> L-Aspartate 4-semialdehyde + NADH + H+ (R01773, EC 1.1.1.3). Catalysed by homoserine dehydrogenase: FGW37_22505. Alternatively: L-Homoserine + NADP+ <=> L-Aspartate 4-semialdehyde + NADPH + H+ (R01775, EC 1.1.1.3). Catalysed by homoserine dehydrogenase: FGW37_22505.
Step 4: L-Homoserine => O-Phospho-L-homoserine. ATP + L-Homoserine <=> ADP + O-Phospho-L-homoserine (R01771, EC 2.7.1.39). Catalysed by homoserine kinase: FGW37_22515.
Step 5: O-Phospho-L-homoserine => L-Threonine. O-Phospho-L-homoserine + H2O <=> L-Threonine + Orthophosphate (R01466, EC 4.2.3.1). Catalysed by threonine synthase: FGW37_19380, FGW37_22510, FGW37_29150.

[Ectoine biosynthesis, aspartate => ectoine (module M00033, complete in this genome)]
Step 1: L-Aspartate => 4-Phospho-L-aspartate. Reaction R00480 (FGW37_17765), as in step 1 of module M00018.
Step 2: 4-Phospho-L-aspartate => L-Aspartate 4-semialdehyde. Reaction R02291 (FGW37_11170, FGW37_17770), as in step 2 of module M00018.
Step 3: L-Aspartate 4-semialdehyde => L-2,4-Diaminobutanoate. L-Glutamate + L-Aspartate 4-semialdehyde <=> 2-Oxoglutarate + L-2,4-Diaminobutanoate (R06977, EC 2.6.1.76). Catalysed by diaminobutyrate-2-oxoglutarate transaminase: ectB (FGW37_07915), FGW37_24365.
Step 4: L-2,4-Diaminobutanoate => N(gamma)-Acetyldiaminobutyrate. L-2,4-Diaminobutanoate + Acetyl-CoA <=> N(gamma)-Acetyldiaminobutyrate + CoA (R06978, EC 2.3.1.178). Catalysed by L-2,4-diaminobutyric acid acetyltransferase: ectA (FGW37_07910).
Step 5: N(gamma)-Acetyldiaminobutyrate => Ectoine. N(gamma)-Acetyldiaminobutyrate <=> H2O + Ectoine (R06979, EC 4.2.1.108). Catalysed by L-ectoine synthase: FGW37_07920.

[Serine biosynthesis, glycerate-3P => serine (module M00020, complete in this genome)]
Step 1: 3-Phospho-D-glycerate <=> 3-Phosphonooxypyruvate. 3-Phospho-D-glycerate + NAD+ <=> 3-Phosphonooxypyruvate + NADH + H+ (R01513, EC 1.1.1.95). Catalysed by D-3-phosphoglycerate dehydrogenase / 2-oxoglutarate reductase: FGW37_01415, serA (FGW37_17830), FGW37_23245.
Step 2: 3-Phosphonooxypyruvate <=> O-Phospho-L-serine. O-Phospho-L-serine + 2-Oxoglutarate <=> 3-Phosphonooxypyruvate + L-Glutamate (R04173, EC 2.6.1.52). Catalysed by phosphoserine aminotransferase: serC (FGW37_19670).
Step 3: O-Phospho-L-serine => L-Serine. O-Phospho-L-serine + H2O <=> L-Serine + Orthophosphate (R00582, EC 3.1.3.3). Catalysed by phosphoserine phosphatase: serB (FGW37_07640), FGW37_16805.

[Glycine cleavage system (module M00621, complete in this genome)]
Step 1: Glycine + Lipoylprotein <=> [Protein]-S8-aminomethyldihydrolipoyllysine + CO2 (R03425, EC 1.4.4.2). Catalysed by glycine cleavage system P protein (glycine dehydrogenase): gcvP (FGW37_04730).
Step 2: [Protein]-S8-aminomethyldihydrolipoyllysine + Tetrahydrofolate <=> Dihydrolipoylprotein + 5,10-Methylenetetrahydrofolate + Ammonia (R04125, EC 2.1.2.10). Catalysed by glycine cleavage system T protein (aminomethyltransferase): gcvT (FGW37_23050).
Step 3: Dihydrolipoylprotein => Lipoylprotein. Dihydrolipoylprotein + NAD+ <=> Lipoylprotein + NADH + H+ (R03815, EC 1.8.1.4). Catalysed by dihydrolipoyl dehydrogenase: lpdA (FGW37_09185), lpdA (FGW37_25565).
Step 4: From the substrate of step 2: Glycine + Tetrahydrofolate => Ammonia + 5,10-Methylenetetrahydrofolate. Glycine + Tetrahydrofolate + NAD+ <=> 5,10-Methylenetetrahydrofolate + Ammonia + CO2 + NADH + H+ (R01221, EC 1.4.1.27). Catalysed by glycine cleavage system P protein (glycine dehydrogenase): gcvP; dihydrolipoyl dehydrogenase: lpdA; glycine cleavage system T protein (aminomethyltransferase): gcvT; glycine cleavage system H protein: gcvH (FGW37_23045).

[Cysteine biosynthesis, homocysteine + serine => cysteine (module M00338, complete in this genome)]
Step 1: L-Serine + L-Homocysteine => L-Cystathionine. L-Serine + L-Homocysteine <=> L-Cystathionine + H2O (R01290, EC 4.2.1.22). Catalysed by cystathionine beta-synthase: FGW37_12840, FGW37_28400.
Step 2: L-Cystathionine <=> L-Cysteine. L-Cystathionine + H2O <=> L-Cysteine + Ammonia + 2-Oxobutanoate (R01001, EC 4.4.1.1). Catalysed by cystathionine gamma-lyase: FGW37_16825.

[Further reactions]
* Glycine <=> L-Serine. 5,10-Methylenetetrahydrofolate + Glycine + H2O <=> Tetrahydrofolate + L-Serine (R00945, EC 2.1.2.1). Catalysed by glycine hydroxymethyltransferase: FGW37_22555, FGW37_23040.
* L-Serine => Pyruvate. L-Serine <=> Pyruvate + Ammonia (R00220, EC 4.3.1.17, 4.3.1.19). Catalysed by L-serine dehydratase: FGW37_23035; threonine dehydratase: FGW37_20745, FGW37_30825.
* Betaine aldehyde => Betaine. Betaine aldehyde + NAD+ + H2O <=> Betaine + NADH + 2 H+ (R02565, EC 1.2.1.8). Catalysed by betaine-aldehyde dehydrogenase: FGW37_20115, FGW37_23835, FGW37_23870.
* Betaine aldehyde => Betaine. Betaine aldehyde + NADP+ + H2O <=> Betaine + NADPH + 2 H+ (R02566, EC 1.2.1.8). Catalysed by betaine-aldehyde dehydrogenase: FGW37_20115, FGW37_23835, FGW37_23870.
* L-2,4-Diaminobutanoate => 1,3-Diaminopropane. L-2,4-Diaminobutanoate <=> 1,3-Diaminopropane + CO2 (R07650, EC 4.1.1.86). Catalysed by L-2,4-diaminobutyrate decarboxylase: FGW37_08385.
* Ectoine => 5-Hydroxyectoine. Ectoine + 2-Oxoglutarate + Oxygen <=> 5-Hydroxyectoine + Succinate + CO2 (R08050, EC 1.14.11.55). Catalysed by ectoine hydroxylase: thpD (FGW37_07925).
* L-Threonine <=> Glycine. L-Threonine <=> Glycine + Acetaldehyde (R00751, EC 4.1.2.48). Catalysed by threonine aldolase: FGW37_18995, FGW37_28565.
* Glycine => Glyoxylate. Glycine + H2O + Oxygen <=> Glyoxylate + Ammonia + Hydrogen peroxide (R00366, EC 1.4.3.3). Catalysed by D-amino-acid oxidase: FGW37_02445.
* Glycine <=> L-2-Amino-3-oxobutanoic acid. Acetyl-CoA + Glycine <=> CoA + L-2-Amino-3-oxobutanoic acid (R00371, EC 2.3.1.29). Catalysed by glycine C-acetyltransferase: FGW37_03225.
* Glycine => Guanidinoacetate. L-Arginine + Glycine <=> L-Ornithine + Guanidinoacetate (R00565, EC 2.1.4.1). Catalysed by glycine amidinotransferase: FGW37_09925, FGW37_30380.
* Glycine <=> L-Allothreonine. L-Allothreonine <=> Glycine + Acetaldehyde (R06171, EC 4.1.2.48). Catalysed by threonine aldolase: FGW37_18995, FGW37_28565.
* L-Threonine => 2-Oxobutanoate. L-Threonine <=> 2-Oxobutanoate + Ammonia (R00996, EC 4.3.1.19). Catalysed by threonine dehydratase: FGW37_20745, FGW37_30825.
* L-Threonine => L-2-Amino-3-oxobutanoic acid. L-Threonine + NAD+ <=> L-2-Amino-3-oxobutanoic acid + NADH + H+ (R01465, EC 1.1.1.103). Catalysed by threonine 3-dehydrogenase: FGW37_03220.
* L-Serine <=> D-Serine (R00589, EC 5.1.1.10). Catalysed by amino-acid racemase: FGW37_01165.
* L-Serine => L-Cysteine. L-Serine + Hydrogen sulfide <=> L-Cysteine + H2O (R00891, EC 4.2.1.22). Catalysed by cystathionine beta-synthase: FGW37_12840, FGW37_28400.
* L-Serine => Phosphatidylserine. CDP-diacylglycerol + L-Serine <=> CMP + Phosphatidylserine (R01800, EC 2.7.8.8). Catalysed by CDP-diacylglycerol---serine O-phosphatidyltransferase: pssA (FGW37_26405).
* L-Serine => L-Tryptophan. L-Serine + Indoleglycerol phosphate <=> L-Tryptophan + D-Glyceraldehyde 3-phosphate + H2O (R02722, EC 4.2.1.20). Catalysed by tryptophan synthase alpha chain: FGW37_08505; tryptophan synthase beta chain: trpB (FGW37_08510).
* D-Glycerate => 2-Phospho-D-glycerate. D-Glycerate + ATP <=> 2-Phospho-D-glycerate + ADP (R08572, EC 2.7.1.165). Catalysed by glycerate 2-kinase: FGW37_26400.
* 2-Phospho-D-glycerate <=> 3-Phospho-D-glycerate (R01518, EC 5.4.2.11). Catalysed by 2,3-bisphosphoglycerate-dependent phosphoglycerate mutase: FGW37_19095.

[Compounds on the reference map, across all species]
CO2; Ammonia; Pyruvate; Glycine; Glyoxylate; L-Aspartate; L-Serine; L-Tryptophan; L-Cysteine; Tetrahydrofolate; 2-Oxobutanoate; Choline; 5,10-Methylenetetrahydrofolate; Hydroxypyruvate; L-Threonine; 3-Phospho-D-glycerate; Sarcosine; D-Glycerate; L-Homoserine; Creatine; 5-Aminolevulinate; L-Aspartate 4-semialdehyde; Methylglyoxal; Betaine aldehyde; Guanidinoacetate; 2-Phospho-D-glycerate; Betaine; D-Serine; 1,3-Diaminopropane; O-Phospho-L-serine; N,N-Dimethylglycine; O-Phospho-L-homoserine; [Protein]-S8-aminomethyldihydrolipoyllysine; Aminoacetone; Lipoylprotein; L-Cystathionine; Phosphatidylserine; Dihydrolipoylprotein; 4-Phospho-L-aspartate; (R)-1-Aminopropan-2-ol; 3-Phosphonooxypyruvate; L-2,4-Diaminobutanoate; L-2-Amino-3-oxobutanoic acid; L-Allothreonine; Ectoine; N(gamma)-Acetyldiaminobutyrate; 5-Hydroxyectoine; N(alpha)-Acetyl-L-2,4-diaminobutyrate

[Modules complete in this genome]
* Serine biosynthesis, glycerate-3P => serine (M00020)
* Ectoine biosynthesis, aspartate => ectoine (M00033)
* Cysteine biosynthesis, homocysteine + serine => cysteine (M00338)
* Threonine biosynthesis, aspartate => homoserine => threonine (M00018)
* Glycine cleavage system (M00621)

[Related pathways]
* Glycolysis / Gluconeogenesis; Citrate cycle (TCA cycle); Purine metabolism; Alanine, aspartate and glutamate metabolism; Cysteine and methionine metabolism; Valine, leucine and isoleucine biosynthesis; Lysine biosynthesis; Arginine and proline metabolism; Cyanoamino acid metabolism; D-Amino acid metabolism; Glycerophospholipid metabolism; Sphingolipid metabolism; Pyruvate metabolism; Glyoxylate and dicarboxylate metabolism; Propanoate metabolism; Methane metabolism; Porphyrin metabolism; Sulfur metabolism
